LPS core biosynthesis in Caldovatus sediminis

Class: Bacterial outer membrane biogenesis. Proteins placed by automatic annotation (unreviewed entries).

Member: lipid IVA 3-deoxy-D-manno-octulosonic acid transferase (EC 2.4.99.12). Genes: kdtA (GCM10010964_11180, A0A8J3EBA5)
  lipid IVA (E. coli) + CMP-3-deoxy-beta-D-manno-octulosonate = alpha-Kdo-(2->6)-lipid IVA (E. coli) + CMP + H(+) [RHEA:28066]
